Glycolysis in Longibaculum muris

Class: Carbohydrate degradation. Proteins placed by automatic annotation (unreviewed entries).

Sub-pathway: D-glyceraldehyde 3-phosphate and glycerone phosphate from D-glucose
Step 2 of 4: glucose-6-phosphate isomerase (EC 5.3.1.9). Genes: pgi (EDD60_11519, A0A4R3YW89), EDD60_109102 (A0A4R3Z1G2), EDD60_109101 (A0A4R3Z355)
  alpha-D-glucose 6-phosphate = beta-D-fructose 6-phosphate [RHEA:11816]
Step 3 of 4: diphosphate--fructose-6-phosphate 1-phosphotransferase (EC 2.7.1.90). Genes: pfp (EDD60_11017, A0A4R3Z4Q4)
  beta-D-fructose 6-phosphate + diphosphate = beta-D-fructose 1,6-bisphosphate + phosphate + H(+) [RHEA:13613]
Step 3 of 4: 6-phosphofructokinase (EC 2.7.1.11). Genes: pfkA (EDD60_11725, A0A4R3YVE2), pfkA (EDD60_11324, A0A4R3Z027), pfkA (EDD60_10310, A0A4R3Z6V9)
  beta-D-fructose 6-phosphate + ATP = beta-D-fructose 1,6-bisphosphate + ADP + H(+) [RHEA:16109]

Sub-pathway: D-glyceraldehyde 3-phosphate from glycerone phosphate
Step 1 of 1: triose-phosphate isomerase (EC 5.3.1.1). Genes: tpiA (EDD60_10732, A0A4R3Z8V0)
  D-glyceraldehyde 3-phosphate = dihydroxyacetone phosphate [RHEA:18585]

Sub-pathway: pyruvate from D-glyceraldehyde 3-phosphate
Step 2 of 5: phosphoglycerate kinase (EC 2.7.2.3). Genes: pgk (EDD60_10731, A0A4R3Z628)
  (2R)-3-phosphoglycerate + ATP = (2R)-3-phospho-glyceroyl phosphate + ADP [RHEA:14801]
Step 3 of 5: phosphoglycerate mutase (2,3-diphosphoglycerate-dependent) (EC 5.4.2.11); phosphoglycerate mutase (2,3-diphosphoglycerate-independent) (EC 5.4.2.12). Genes: gpmI (EDD60_11840, A0A4R3YS79)
  (2R)-2-phosphoglycerate = (2R)-3-phosphoglycerate [RHEA:15901]
Step 4 of 5: phosphopyruvate hydratase (EC 4.2.1.11). Genes: eno (EDD60_10524, A0A4R3Z6N6)
  (2R)-2-phosphoglycerate = phosphoenolpyruvate + H2O [RHEA:10164]
Step 5 of 5: pyruvate kinase (EC 2.7.1.40). Genes: EDD60_1039 (A0A4R3Z535)
  pyruvate + ATP = phosphoenolpyruvate + ADP + H(+) [RHEA:18157]
